Organism: Candidatus Mancarchaeum acidiphilum Mia14, genome GCF_002214165.1 (Other_Archaea); 1 of 24 orthologous groups of one pathway present.

- PduO, Cob(II)alamin adenosyltransferase (COG2096; EC 2.5.1.17): Mia14_RS01390 (WP_088819775.1, 191 aa)
  (1) 2 cob(II)alamin + reduced [electron-transfer flavoprotein] + 2 ATP = 2 adenosylcob(III)alamin + 2 triphosphate + oxidized [electron-transfer flavoprotein] + 3 H(+). (2) 2 cob(II)yrinate a,c diamide + reduced [electron-transfer flavoprotein] + 2 ATP = 2 adenosylcob(III)yrinate a,c-diamide + 2 triphosphate + oxidized [electron-transfer flavoprotein] + 3 H(+)
Not found in this genome: CysG (COG0007), CobF (COG2243), CobJ (COG1010), CobM (COG2875), CobK (COG2099), CobL (COG2241), CobL (COG2242), CobH (COG2082), CobB (COG1797), CobN (COG1429), CobT2 (COG4547), BtuR (COG2109), CobQ (COG1492), CbiB (COG1270), CobY (COG2266), CobU (COG2087), CobS (COG0368), CbiK (COG4822), SirB (COG2138), CbiG (COG2073), CbiD (COG1903), CobT (COG2038), CbiZ (COG1865)

Pathway or system: Cobalamine/B12 biosynthesis.
